Organism: Thaumasiovibrio subtropicus C4V358, genome GCF_019703835.1 (Gammaproteobacteria); 6 of 8 orthologous groups of one pathway present.

- UbiE, Ubiquinone/menaquinone biosynthesis C-methylase UbiE/MenG (COG2226): TSUB_RS04775 (WP_087022990.1, 269 aa), TSUB_RS05615 (WP_087018691.1, 259 aa), TSUB_RS06675 (WP_087018672.1, 189 aa), TSUB_RS07120 (WP_087025580.1, 235 aa), TSUB_RS12635 (WP_087019480.1, 254 aa), TSUB_RS13315 (WP_107924991.1, 280 aa), TSUB_RS15970 (WP_087024715.1, 255 aa), TSUB_RS17465 (WP_087018184.1, 234 aa), TSUB_RS24250 (WP_087026333.1, 391 aa)
- BioF, 7-keto-8-aminopelargonate synthetase (COG0156; EC 2.3.1.47): TSUB_RS00810 (WP_087023420.1, 397 aa), TSUB_RS05610 (WP_087018693.1, 371 aa)
  6-carboxyhexanoyl-[ACP] + L-alanine + H(+) = (8S)-8-amino-7-oxononanoate + holo-[ACP] + CO2
- BioA, Adenosylmethionine-8-amino-7-oxononanoate aminotransferase (COG0161; EC 2.6.1.62): TSUB_RS05600 (WP_087018701.1, 424 aa), TSUB_RS09510 (WP_087025681.1, 445 aa)
  (8S)-8-amino-7-oxononanoate + S-adenosyl-L-methionine = S-adenosyl-4-methylsulfanyl-2-oxobutanoate + (7R,8S)-7,8-diammoniononanoate
- BioD, Dethiobiotin synthetase (COG0132; EC 6.3.3.3): TSUB_RS05620 (WP_087018689.1, 231 aa)
  (7R,8S)-7,8-diammoniononanoate + CO2 + ATP = (4R,5S)-dethiobiotin + ADP + phosphate + 3 H(+)
- BioB, Biotin synthase (COG0502; EC 2.8.1.6): TSUB_RS05605 (WP_087018695.1, 350 aa)
  (4R,5S)-dethiobiotin + (sulfur carrier)-SH + 2 reduced [2Fe-2S]-[ferredoxin] + 2 S-adenosyl-L-methionine = (sulfur carrier)-H + biotin + 2 5'-deoxyadenosine + 2 L-methionine + 2 oxidized [2Fe-2S]-[ferredoxin]
- BirA2, Biotin-protein ligase (COG0340; EC 6.3.4.15): TSUB_RS15345 (WP_087017474.1, 325 aa)
  biotin + L-lysyl-[protein] + ATP = N(6)-biotinyl-L-lysyl-[protein] + AMP + diphosphate + H(+)
Not found in this genome: CypX (COG2124), BioW (COG1424)

Pathway or system: Biotin biosynthesis.
